A KEGG organism pathway
Organism: Chlorobaculum limnaeum (Prokaryotes > Bacteria > Chlorobiota > Chlorobaculum)
The steps and any description are KEGG's general ones. This genome's genes are matched to them by orthology.

[Reaction sequence 1]
1. UDP-glucose => UDP-glucuronate. UDP-glucose + H2O + 2 NAD+ <=> UDP-glucuronate + 2 NADH + 2 H+ (R00286, EC 1.1.1.22). Catalysed by UDPglucose 6-dehydrogenase: BIU88_05195.
2. UDP-glucuronate <=> UDP-D-galacturonate (R01385, EC 5.1.3.6). Catalysed by UDP-glucuronate 4-epimerase: BIU88_01020.

[Further reactions]
D-Glucuronolactone <=> D-Glucarate. D-Glucuronolactone + NAD+ + 2 H2O <=> D-Glucarate + NADH + H+ (R02957, EC 1.2.1.3). Catalysed by aldehyde dehydrogenase (NAD+): BIU88_10235.
2,5-Dioxopentanoate <=> 2-Oxoglutarate. 2,5-Dioxopentanoate + NADP+ + H2O <=> 2-Oxoglutarate + NADPH + H+ (R00264, EC 1.2.1.3). Catalysed by aldehyde dehydrogenase (NAD+): BIU88_10235.

Name of this pathway: Ascorbate and aldarate metabolism - Chlorobaculum limnaeum
KEGG pathway clz00053
Class: Metabolism > Carbohydrate metabolism

[Modules complete in this genome]
UDP-GlcA/GalA biosynthesis, UDP-Glc => UDP-GlcA => UDP-GalA (M00999)
